CTP biosynthesis via de novo pathway in Rhinocladiella mackenziei CBS 650.93

Class: Pyrimidine metabolism. Proteins placed by automatic annotation (unreviewed entries).

Sub-pathway: CTP from UDP
Step 2 of 2: CTP synthase (glutamine hydrolyzing) (EC 6.3.4.2). Genes: Z518_07398 (A0A0D2J4A3)
  UTP + L-glutamine + ATP + H2O = CTP + L-glutamate + ADP + phosphate + 2 H(+) [RHEA:26426]
